Chondroitin sulfate biosynthesis in Brugia pahangi

Class: Glycan metabolism. Proteins placed by automatic annotation (unreviewed entries).

Member: protein xylosyltransferase (EC 2.4.2.26). Genes: BPAG_LOCUS8604 (A0A0N4TJZ7)
  L-seryl-[protein] + UDP-alpha-D-xylose = 3-O-(beta-D-xylosyl)-L-seryl-[protein] + UDP + H(+) [RHEA:50192]
